Pathway: Biotin metabolism - Enterobacter soli
KEGG pathway eas00780
Organism: Enterobacter soli (Prokaryotes > Bacteria > Enterobacteria > Enterobacter)
Derived from the reference map by orthology, which does not show that the pathway is active here.
Class: Metabolism > Metabolism of cofactors and vitamins

[Pimeloyl-ACP biosynthesis, BioC-BioH pathway, malonyl-ACP => pimeloyl-ACP (module M00572, complete in this genome)]
(1) Malonyl-[acyl-carrier protein] => Malonyl-[acp] methyl ester. S-Adenosyl-L-methionine + Malonyl-[acyl-carrier protein] <=> S-Adenosyl-L-homocysteine + Malonyl-[acp] methyl ester (R09543, EC 2.1.1.197). Catalysed by malonyl-CoA O-methyltransferase: Entas_1250.
(2) Malonyl-[acp] methyl ester => 3-Ketoglutaryl-[acp] methyl ester. Malonyl-[acp] methyl ester + Malonyl-[acyl-carrier protein] <=> 3-Ketoglutaryl-[acp] methyl ester + CO2 + Acyl-carrier protein (R10115, EC 2.3.1.179, 2.3.1.41). Catalysed by 3-oxoacyl-[acyl-carrier-protein] synthase I: Entas_3044; 3-oxoacyl-[acyl-carrier-protein] synthase II: Entas_1628.
(3) 3-Ketoglutaryl-[acp] methyl ester => 3-Hydroxyglutaryl-[acp] methyl ester. 3-Ketoglutaryl-[acp] methyl ester + NADPH + H+ <=> 3-Hydroxyglutaryl-[acp] methyl ester + NADP+ (R10116, EC 1.1.1.100). Catalysed by 3-oxoacyl-[acyl-carrier protein] reductase: Entas_1103, Entas_1333, Entas_1626, Entas_2477.
(4) 3-Hydroxyglutaryl-[acp] methyl ester => Enoylglutaryl-[acp] methyl ester. 3-Hydroxyglutaryl-[acp] methyl ester <=> Enoylglutaryl-[acp] methyl ester + H2O (R10117, EC 4.2.1.59). Catalysed by 3-hydroxyacyl-[acyl-carrier-protein] dehydratase: Entas_0777.
(5) Enoylglutaryl-[acp] methyl ester => Glutaryl-[acp] methyl ester. Enoylglutaryl-[acp] methyl ester + NADPH + H+ <=> Glutaryl-[acp] methyl ester + NADP+ (R10118, EC 1.3.1.10). Catalysed by enoyl-[acyl-carrier protein] reductase I: Entas_2349.
(6) Glutaryl-[acp] methyl ester => 3-Ketopimeloyl-[acp] methyl ester. Glutaryl-[acp] methyl ester + Malonyl-[acyl-carrier protein] <=> 3-Ketopimeloyl-[acp] methyl ester + CO2 + Acyl-carrier protein (R10119, EC 2.3.1.179, 2.3.1.41). Catalysed by 3-oxoacyl-[acyl-carrier-protein] synthase I: Entas_3044; 3-oxoacyl-[acyl-carrier-protein] synthase II: Entas_1628.
(7) 3-Ketopimeloyl-[acp] methyl ester => 3-Hydroxypimeloyl-[acp] methyl ester. 3-Ketopimeloyl-[acp] methyl ester + NADPH + H+ <=> 3-Hydroxypimeloyl-[acp] methyl ester + NADP+ (R10120, EC 1.1.1.100). Catalysed by 3-oxoacyl-[acyl-carrier protein] reductase: Entas_1103, Entas_1333, Entas_1626, Entas_2477.
(8) 3-Hydroxypimeloyl-[acp] methyl ester => Enoylpimeloyl-[acp] methyl ester. 3-Hydroxypimeloyl-[acp] methyl ester <=> Enoylpimeloyl-[acp] methyl ester + H2O (R10121, EC 4.2.1.59). Catalysed by 3-hydroxyacyl-[acyl-carrier-protein] dehydratase: Entas_0777.
(9) Enoylpimeloyl-[acp] methyl ester => Pimeloyl-[acyl-carrier protein] methyl ester. Enoylpimeloyl-[acp] methyl ester + NADPH + H+ <=> Pimeloyl-[acyl-carrier protein] methyl ester + NADP+ (R10122, EC 1.3.1.10). Catalysed by enoyl-[acyl-carrier protein] reductase I: Entas_2349.
(10) Pimeloyl-[acyl-carrier protein] methyl ester => Pimeloyl-[acyl-carrier protein]. Pimeloyl-[acyl-carrier protein] methyl ester + H2O <=> Pimeloyl-[acyl-carrier protein] + Methanol (R09725, EC 3.1.1.85). Catalysed by pimeloyl-[acyl-carrier protein] methyl ester esterase: Entas_4107.

[Biotin biosynthesis, pimeloyl-ACP/CoA => biotin (module M00123, complete in this genome)]
(1) Pimeloyl-[acyl-carrier protein] => 8-Amino-7-oxononanoate. Pimeloyl-[acyl-carrier protein] + L-Alanine <=> 8-Amino-7-oxononanoate + Acyl-carrier protein + CO2 (R10124, EC 2.3.1.47). Catalysed by 8-amino-7-oxononanoate synthase: Entas_1249.
(2) New starting compound: Pimeloyl-CoA => 8-Amino-7-oxononanoate. Pimeloyl-CoA + L-Alanine <=> 8-Amino-7-oxononanoate + CoA + CO2 (R03210, EC 2.3.1.47). Catalysed by 8-amino-7-oxononanoate synthase: Entas_1249.
(3) 8-Amino-7-oxononanoate => 7,8-Diaminononanoate. S-Adenosyl-L-methionine + 8-Amino-7-oxononanoate <=> S-Adenosyl-4-methylthio-2-oxobutanoate + 7,8-Diaminononanoate (R03231, EC 2.6.1.62). Catalysed by adenosylmethionine---8-amino-7-oxononanoate aminotransferase: Entas_1247.
(4) 7,8-Diaminononanoate => Dethiobiotin. ATP + 7,8-Diaminononanoate + CO2 <=> ADP + Orthophosphate + Dethiobiotin (R03182, EC 6.3.3.3). Catalysed by dethiobiotin synthetase: Entas_1251, Entas_1905.
(5) Dethiobiotin => Biotin. Dethiobiotin + Sulfur donor + 2 S-Adenosyl-L-methionine + 2 e- + 2 H+ <=> Biotin + 2 L-Methionine + 2 5'-Deoxyadenosine (R01078, EC 2.8.1.6). Catalysed by biotin synthase: Entas_1248.

[Further reactions]
  8-Amino-7-(carboxyamino)nonanoate => Dethiobiotin. 8-Amino-7-(carboxyamino)nonanoate + ATP <=> Dethiobiotin + ADP + Orthophosphate (R12934, EC 6.3.3.3). Catalysed by dethiobiotin synthetase: Entas_1251, Entas_1905.
  Biotin => Biotinyl-5'-AMP. ATP + Biotin <=> Diphosphate + Biotinyl-5'-AMP (R01074, EC 6.3.4.15). Catalysed by BirA family transcriptional regulator, biotin operon repressor / biotin---[acetyl-CoA-carboxylase] ligase: Entas_4226.
  Biotinyl-5'-AMP => Holo-[carboxylase]. Biotinyl-5'-AMP + Apo-[carboxylase] <=> AMP + Holo-[carboxylase] (R05145, EC 6.3.4.15). Catalysed by BirA family transcriptional regulator, biotin operon repressor / biotin---[acetyl-CoA-carboxylase] ligase: Entas_4226.
  Biotin sulfoxide => Biotin. Biotin sulfoxide + NADPH + H+ <=> Biotin + NADP+ + H2O (R10127, EC 1.-.-.-). Catalysed by biotin/methionine sulfoxide reductase: Entas_0196.

[Modules complete in this genome]
  Biotin biosynthesis, pimeloyl-ACP/CoA => biotin (M00123)
  Pimeloyl-ACP biosynthesis, BioC-BioH pathway, malonyl-ACP => pimeloyl-ACP (M00572)
